altered retromer-mediated pathway
Rattus rattus, Rat Genome Database Pathway Ontology annotations

Alterations in retromer-mediated pathway can affect both the sorting and the export pathways subsequent to sorting. Defects in retromer function have been linked to human conditions such as the neurodegenerative Alzheimer's and Parkinson's diseases.

Identifier: PW:0002431
Parent terms: is a altered endosome export pathway; is a retromer-mediated pathway
Evidence codes: ISO sequence orthology

Genes annotated directly (2):
- Dnajc13 (DnaJ heat shock protein family (Hsp40) member C13): ISO PMID:25701813
- Vps35 (VPS35 retromer complex component): ISO PMID:25619244
